A KEGG organism pathway
Organism: Mumia qirimensis (Prokaryotes > Bacteria > Actinomycetota > Mumia)
Genes are placed on KEGG's reference pathway by orthology. The organism may not use every step.
Only part of this genome's gene assignments is listed here.

## Reactions
  Adipyl-CoA => 5-Carboxy-2-pentenoyl-CoA. Adipyl-CoA + FAD <=> 5-Carboxy-2-pentenoyl-CoA + FADH2 (R06943, EC 1.3.99.-). Catalysed by acyl-CoA dehydrogenase: AB3M34_08695.
  5-Carboxy-2-pentenoyl-CoA => (3S)-3-Hydroxyadipyl-CoA. 5-Carboxy-2-pentenoyl-CoA + H2O <=> (3S)-3-Hydroxyadipyl-CoA (R06942, EC 4.2.1.17). Catalysed by enoyl-CoA hydratase: AB3M34_14960.

This pathway is Caprolactam degradation - Mumia qirimensis.
KEGG pathway mqr00930
Class: Metabolism > Xenobiotics biodegradation and metabolism
